A KEGG organism pathway
Organism: Solitalea canadensis (Prokaryotes > Bacteria > Bacteroidota > Solitalea)
Derived from the reference map by orthology, which does not show that the pathway is active here.

Genes:
- Solca_0056: outer membrane protein [K12340]
- Solca_0071: outer membrane protein [K12340]
- Solca_0270: outer membrane protein [K12340]
- Solca_0809: outer membrane protein [K12340]
- Solca_1014: outer membrane protein [K12340]
- Solca_1700: outer membrane protein [K12340]
- Solca_1708: outer membrane protein [K12340]
- Solca_1725: outer membrane protein [K12340]
- Solca_3159: outer membrane protein [K12340]
- Solca_4485: outer membrane protein [K12340]
- Solca_2297: protein-export membrane protein, SecD/SecF family [K12257]
- Solca_0417: preprotein translocase, SecE subunit [K03073]
- Solca_4068: protein translocase, SecG subunit [K03075]
- Solca_3007: preprotein translocase, SecY subunit [K03076]
- Solca_2340: preprotein translocase, YajC subunit [K03210]
- Solca_2112: membrane protein insertase, YidC/Oxa1 family, N-terminal domain protein [K03217]
- Solca_4098: preprotein translocase, SecA subunit [K03070; EC 7.4.2.8]
- Solca_2878: signal recognition particle-docking protein FtsY [K03110]
- Solca_3928: signal recognition particle protein [K03106; EC 3.6.5.4]
- Solca_4344: twin arginine-targeting protein translocase, TatA/E family [K03116]
- Solca_3248: twin arginine targeting protein translocase subunit TatC [K03118]

The pathway described above: Bacterial secretion system - Solitalea canadensis
KEGG pathway scn03070
Class: Environmental Information Processing > Membrane transport

Gram-negative bacteria secrete a wide range of proteins whose functions include biogenesis of organelles, such as pilli and flagella, nutrient acquisition, virulence, and efflux of drugs and other toxins. Six distinct secretion systems have been shown to mediate protein export through the inner and outer membranes of Gram-negative bacteria. These pathways are highly conserved throughout the Gram-negative bacterial species. In Gram-positive bacteria, secreted proteins are commonly translocated across the single membrane by the Sec pathway or the two-arginine (Tat) pathway.
